Organism: Oleispira antarctica RB-8. Proteins placed by automatic annotation (unreviewed entries).

Sub-pathway: dinitrogen from nitrate
Step 2 of 4: nitrite reductase (NO-forming) (EC 1.7.2.1). Genes: OLEAN_C07560 (R4YKI0)
  nitric oxide + Fe(III)-[cytochrome c] + H2O = Fe(II)-[cytochrome c] + nitrite + 2 H(+) [RHEA:15233]
Step 4 of 4: nitrous-oxide reductase (EC 1.7.2.4). Genes: nosZ (OLEAN_C03170, R4YN48)
  N2 + 2 Fe(III)-[cytochrome c] + H2O = nitrous oxide + 2 Fe(II)-[cytochrome c] + 2 H(+) [RHEA:43108]

Pathway: nitrate reduction (denitrification) (nitrogen metabolism) in Oleispira antarctica RB-8.
